One subsystem of EMBL GEMs Enterococcus columbae DSM 7374 ATCC 51263, a genome-scale metabolic model of Enterococcus columbae DSM 7374 ATCC 51263: 5 reactions and 4 genes.
The model file names no subsystems; reactions are grouped by the subsystem or pathway that their identifiers have in BiGG, VMH, KEGG or MetaCyc, so a group may be only a fragment of its pathway.

1. Glutamine synthetase, EC 6.3.1.2
   ATP + L-Glutamate + Ammonium -> ADP + L-Glutamine + H+ + Phosphate  (cytosol)
   Genes: WP_016182200.1

2. Glutamate synthase  NADH2, EC 1.4.1.14
   2-Oxoglutarate + L-Glutamine + H+ + NADH -> 2 L-Glutamate + NAD+  (cytosol)
   Genes: WP_016183282.1

3. Glutamate dehydrogenase  NAD, EC 1.4.1.4
   L-Glutamate + H2O + NAD+ -> 2-Oxoglutarate + H+ + NADH + Ammonium  (cytosol)
   Genes: WP_016183171.1

4. Glutamate dehydrogenase (NADP), EC 1.4.1.4
   L-Glutamate + H2O + NADP+ <-> 2-Oxoglutarate + H+ + NADPH + Ammonium  (cytosol)
   Genes: WP_016183171.1

5. Glutamate synthase (NADPH), EC 1.4.1.13
   2-Oxoglutarate + L-Glutamine + H+ + NADPH -> 2 L-Glutamate + NADP+  (cytosol)
   Genes: WP_016183282.1 and WP_016183283.1

Subsystem: Glutamate metabolism